Bacterial cellulose biosynthesis in Motilimonas pumila

Class: Glycan metabolism. Proteins placed by automatic annotation (unreviewed entries).

Member: cellulose synthase (UDP-forming) (EC 2.4.1.12). Genes: D1Z90_07875 (A0A418YG62)
  [(1->4)-beta-D-glucosyl](n) + UDP-alpha-D-glucose = [(1->4)-beta-D-glucosyl](n+1) + UDP + H(+) [RHEA:19929]
Other members. Genes: D1Z90_07880 (A0A418YFT1), D1Z90_07890 (A0A418YFT7)
